Translation factors in Azospirillum brasilense Sp 7

Genome GCF_001315015.1 (Alphaproteobacteria); 12 of 21 orthologous groups present.

- TufA, Translation elongation factor EF-Tu, a GTPase (COG0050): AMK58_RS10415 (WP_035675071.1, 396 aa)
- Pth, Peptidyl-tRNA hydrolase (COG0193; EC 3.1.1.29): AMK58_RS27355 (WP_035682595.1, 191 aa)
  an N-acyl-L-alpha-aminoacyl-tRNA + H2O = an N-acyl-L-amino acid + a tRNA + H(+)
- PrfA, Protein chain release factor RF1 (COG0216): AMK58_RS21030 (WP_059399376.1, 357 aa)
- Efp, Translation elongation factor P (EF-P)/translation initiation factor 5A (eIF-5A) (COG0231): AMK58_RS09390 (WP_014240821.1, 188 aa)
- Tsf, Translation elongation factor EF-Ts (COG0264): AMK58_RS06270 (WP_035673097.1, 309 aa)
- InfC, Translation initiation factor IF-3 (COG0290): AMK58_RS03030 (WP_035675720.1, 175 aa)
- InfA, Translation initiation factor IF-1 (COG0361): AMK58_RS20425 (WP_014198195.1, 72 aa)
- FusA, Translation elongation factor EF-G, a GTPase (COG0480): AMK58_RS03310 (WP_035675599.1, 679 aa), AMK58_RS09765 (WP_035674875.1, 714 aa), AMK58_RS10420 (WP_035675072.1, 692 aa)
- InfB, Translation initiation factor IF-2, a GTPase (COG0532): AMK58_RS00760 (WP_059398482.1, 910 aa)
- PrfB, Protein chain release factor PrfB (COG1186): AMK58_RS08545 (WP_014240675.1, 139 aa), AMK58_RS10710 (WP_104675338.1, 373 aa)
- eRF1, Peptide chain release factor 1 (eRF1) (COG1503): AMK58_RS04185 (WP_035675274.1, 391 aa)
- PrfC, Peptide chain release factor RF-3 (COG4108): AMK58_RS17325 (WP_035676137.1, 535 aa)
Not found in this genome: SUI1 (COG0023), SUI2 (COG1093), GCD2 (COG1184), GCD7 (COG1601), TIF6 (COG1976), EFB1 (COG2092), SelB (COG3276), TEF1 (COG5256), GCD11 (COG5257)
